Metabolism of xenobiotics by cytochrome P450 in Streptococcus oriscaviae
Subsystem of 2781599.3 (emmamglass/ProbioticsAndWomensHealth), a genome-scale metabolic model of Streptococcus oriscaviae. It holds 21 reactions and 5 genes.
The model file names no subsystems; reactions are grouped by the subsystem or pathway that their identifiers have in BiGG, VMH, KEGG or MetaCyc, so a group may be only a fragment of its pathway.
Gene identifiers with a prefix, such as bxe:Bxe_B2357, appear to be sequence matches in KEGG and can belong to other species.

1. Trichloroethanol:NAD+ oxidoreductase (rxn32682_c), EC 1.1.1.1
   Chloral hydrate + NADH + H+ ⇌ Trichloroethanol + H2O + NAD  (cytosol)
   Genes: smu:SMU_1867c or bxe:Bxe_B2357 or ene:ENT_01630

2. glutathione-S-transferase (rxn16246_c), EC 2.5.1.18
   2,3-Epoxyaflatoxin B1 + GSH ⇌ Aflatoxin B1exo-8,9-epoxide-GSH  (cytosol)
   Genes: sas:SAS0873

3. 1,1-Dichloroethylene-Epoxide:Glutathione S-(Chloroepoxyethyl)Transferase [2-(S-Glutathionyl)Acetyl-Chloride-Forming] (rxn04895_c), EC 2.5.1.18
   2,2-Dichlorooxirane + GSH ⇌ 2-(S-Glutathionyl)acetyl chloride + H+ + Cl-  (cytosol)
   Genes: sas:SAS0873

4. Trichloroethene:Glutathione S-(1,2-Dichlorovinyl)Transferase (rxn04903_c), EC 2.5.1.18
   TCE + GSH ⇌ DCVG + H+ + Cl-  (cytosol)
   Genes: sas:SAS0873

5. 2-(S-Glutathionyl)Acetyl-Chloride:Glutathione 2-(S-Glutathionyl)Acetyltransferase (rxn07181_c), EC 2.5.1.18
   GSH + 2-(S-Glutathionyl)acetyl chloride ⇌ 2-(S-Glutathionyl)acetyl glutathione + H+ + Cl-  (cytosol)
   Genes: sas:SAS0873

6. Chloroacetyl-Chloride:Glutathione S-Chloroacetyltransferase (rxn04896_c), EC 2.5.1.18
   Chloroacetyl chloride + GSH ⇌ S-(2-Chloroacetyl)glutathione + H+ + Cl-  (cytosol)
   Genes: sas:SAS0873

7. 1-Nitro-5-Hydroxy-6-Glutathionyl-5,6-Dihydronaphthalene Glutathione-Lyase (Epoxide-Forming) (rxn04832_c), EC 2.5.1.18
   1-Nitronaphthalene-5,6-oxide + GSH ⇌ 1-Nitro-5-hydroxy-6-glutathionyl-5,6-dihydronaphthalene  (cytosol)
   Genes: sas:SAS0873

8. 1-Nitro-7-Hydroxy-8-Glutathionyl-7,8-Dihydronaphthalene Glutathione-Lyase (Epoxide-Forming) (rxn04830_c), EC 2.5.1.18
   1-Nitronaphthalene-7,8-oxide + GSH ⇌ 1-Nitro-7-hydroxy-8-glutathionyl-7,8-dihydronaphthalene  (cytosol)
   Genes: sas:SAS0873

9. 2,3-Dihydro-2-S-Glutathionyl-3-Hydroxy Bromobenzene Glutathione-Lyase (Epoxide-Forming) (rxn04873_c), EC 2.5.1.18
   Bromobenzene-2,3-oxide + GSH ⇌ 2,3-Dihydro-2-S-glutathionyl-3-hydroxy bromobenzene  (cytosol)
   Genes: sas:SAS0873

10. 7,8-dihydro-7-hydroxy-8-S-glutathionyl-benzo[a]pyrene hydrolase (rxn15652_c), EC 2.5.1.18
   Benzo[a]pyrene-cis-7,8-dihydrodiol + GSH ⇌ 7,8-Dihydro-7-hydroxy-8-S-glutathionyl-benzo[a]pyrene + H2O  (cytosol)
   Genes: sas:SAS0873

11. (1S)-Hydroxy-(2S)-Glutathionyl-1,2-Dihydronaphthalene Glutathione-Lyase (Epoxide-Forming) (rxn04811_c), EC 2.5.1.18
   (1S,2R)-Naphthalene epoxide + GSH ⇌ (1S)-Hydroxy-(2S)-glutathionyl-1,2-dihydronaphthalene  (cytosol)
   Genes: sas:SAS0873

12. S-(2,2-Dichloro-1-Hydroxy)Ethyl-Glutathione 2,2-Dichloroacetaldehyde-Lyase (Glutathione-Forming) (rxn04894_c), EC 2.5.1.18
   2,2-Dichloroacetaldehyde + GSH ⇌ S-(2,2-Dichloro-1-hydroxy)ethyl glutathione  (cytosol)
   Genes: sas:SAS0873

13. 4,5-Dihydro-4-Hydroxy-5-S-Glutathionyl-Benzo[A]Pyrene Glutathione-Lyase (Epoxide-Forming) (rxn04886_c), EC 2.5.1.18
   Benzo[a]pyrene-4,5-oxide + GSH ⇌ 4,5-Dihydro-4-hydroxy-5-S-glutathionyl-benzo[a]pyrene  (cytosol)
   Genes: sas:SAS0873

14. 2-Bromoacetaldehyde:Glutathione S-(Formylmethyl)Transferase (rxn31883_c), EC 2.5.1.18
   2-Bromoacetaldehyde + GSH ⇌ HBr + S-(Formylmethyl)glutathione + H+  (cytosol)
   Genes: sas:SAS0873

15. 1,2-Dibromoethane:Glutathione Ethylenetransferase (rxn32152_c), EC 2.5.1.18
   1,2-Dibromoethane + GSH ⇌ Glutathione episulfonium ion + H+ + 2 HBr  (cytosol)
   Genes: sas:SAS0873

16. (1R)-Glutathionyl-(2R)-Hydroxy-1,2-Dihydronaphthalene Glutathione-Lyase (Epoxide-Forming) (rxn04810_c), EC 2.5.1.18
   GSH + (1S,2R)-Naphthalene epoxide ⇌ (1R)-Glutathionyl-(2R)-hydroxy-1,2-dihydronaphthalene  (cytosol)
   Genes: sas:SAS0873

17. 3,4-Dihydro-3-Hydroxy-4-S-Glutathionyl Bromobenzene Glutathione-Lyase (Epoxide-Forming) (rxn04872_c), EC 2.5.1.18
   Bromobenzene-3,4-oxide + GSH ⇌ 3,4-Dihydro-3-hydroxy-4-S-glutathionyl bromobenzene  (cytosol)
   Genes: sas:SAS0873

18. 1-Nitro-5-Glutathionyl-6-Hydroxy-5,6-Dihydronaphthalene Glutathione-Lyase (Epoxide-Forming) (rxn04833_c), EC 2.5.1.18
   GSH + 1-Nitronaphthalene-5,6-oxide ⇌ 1-Nitro-5-glutathionyl-6-hydroxy-5,6-dihydronaphthalene  (cytosol)
   Genes: sas:SAS0873

19. (1R)-Hydroxy-(2R)-Glutathionyl-1,2-Dihydronaphthalene Glutathione-Lyase (Epoxide-Forming) (rxn04809_c), EC 2.5.1.18
   (1R,2S)-Naphthalene epoxide + GSH ⇌ (1R)-Hydroxy-(2R)-glutathionyl-1,2-dihydronaphthalene  (cytosol)
   Genes: sas:SAS0873

20. 1-Nitro-7-Glutathionyl-8-Hydroxy-7,8-Dihydronaphthalene Glutathione-Lyase (Epoxide-Forming) (rxn04831_c), EC 2.5.1.18
   GSH + 1-Nitronaphthalene-7,8-oxide ⇌ 1-Nitro-7-glutathionyl-8-hydroxy-7,8-dihydronaphthalene  (cytosol)
   Genes: sas:SAS0873

21. 1,2-Dihydronaphthalene-1,2-diol dehydrogenase (rxn32876_c), EC 1.3.1.20
   1,2-Dihydronaphthalene-1,2-diol + NADP → 1,2-Naphthalenediol + NADPH + H+  (cytosol)
   Genes: pkb:B4V02_20495

Genes: smu:SMU_1867c, bxe:Bxe_B2357, ene:ENT_01630, sas:SAS0873, pkb:B4V02_20495